Acylcarnitine 9-Methyloctadecanoylcarnitine (SMP0123678, PW125134)

Organism: Homo sapiens
Category: Metabolite Pathway / Metabolic

Summary:
9-Methyloctadecanoylcarnitine is an acylcarnitine. The general role of acylcarnitines is to transport acyl-groups, organic acids and fatty acids, from the cytoplasm into the mitochondria so that they can be broken down to produce energy. As part of this process, 9-methyloctadecanoic acid is first transported into the cell via the long-chain fatty acid transport protein 1 (FATP1). Once inside the cell it undergoes a reaction to form an acyl-CoA derivative called 9-methyloctadecanoyl-CoA. This reaction is facilitated by the long-chain fatty-acid CoA ligase 1 protein, which adds a CoA moiety to appropriate acyl groups. Many acyl-CoA groups will then further react with other zwitterionic compounds such as carnitine (to form acylcarnitines) and amino acids (to form acyl amides). The carnitine needed to form acylcarnitines inside the cell is transported into the cell by the organic cation/carnitine transporter 2. In forming an acylcarnitine derivative, 9-methyloctadecanoyl-CoA reacts with L-carnitine to form 9-methyloctadecanoylcarnitine. This reaction is catalyzed by carnitine O-palmitoyltransferase. This enzyme resides in the mitochondrial outer membrane. While this reaction takes place, the 9-methyloctadecanoylcarnitine is moved into the mitochondrial intermembrane space. Following the reaction, the newly synthesized acylcarnitine is transported into the mitochondrial matrix by a mitochondrial carnitine/acylcarnitine carrier protein found in the mitochondrial inner membrane. Once in the matrix, 9-methyloctadecanoylcarnitine can react with the carnitine O-palmitoyltransferase 2 enzyme found in the mitochondrial inner membrane to once again form 9-methyloctadecanoyl-CoA and L-carnitine. 9-Methyloctadecanoyl-CoA then enters into the mitochondrial beta-oxidation pathway to form aceytl-CoA. Acetyl-CoA can go on to enter the TCA cycle, or it can react with L-carnitine to form L-acetylcarnitine in a reaction catalyzed by Carnitine O-acetyltransferase. This reaction can occur in both directions, and L-acetylcarnitine and CoA can react to form acetyl-CoA and L-carnitine in certain circumstances. Finally, acetyl-CoA in the cytosol can be catalyzed by acetyl-CoA carboxylase 1 to form malonyl-CoA, which inhibits the action of carnitine O-palmitoyltransferase 1, thereby preventing 9-methyloctadecanoylcarnitine from forming and thereby preventing it from being transported into the mitochondria.

Reactions among these elements:
1. Malonyl-CoA => Acetyl-CoA + Carbon dioxide; catalysed by Malonyl-CoA decarboxylase, mitochondrial (MLYCD)
2. Acetyl-CoA + L-Carnitine <=> L-Acetylcarnitine + Coenzyme A; catalysed by Carnitine O-acetyltransferase (CRAT)
3. L-Acetylcarnitine + L-Carnitine => Acetyl-CoA + Coenzyme A; catalysed by Carnitine O-acetyltransferase (CRAT)
4. Acetyl-CoA => Malonyl-CoA; catalysed by Acetyl-CoA carboxylase 1 (ACACA)

Proteins:
Carnitine O-palmitoyltransferase 1, liver isoform (CPT1A, P50416); Long-chain fatty acid transport protein 1 (SLC27A1, Q6PCB7); Mitochondrial carnitine/acylcarnitine carrier protein (SLC25A20, O43772); Long-chain-fatty-acid--CoA ligase 1 (ACSL1, P33121); Acetyl-CoA carboxylase 1 (ACACA, Q13085); Malonyl-CoA decarboxylase, mitochondrial (MLYCD, O95822); Carnitine O-palmitoyltransferase 2, mitochondrial (CPT2, P23786); Carnitine O-acetyltransferase (CRAT, P43155); Transporter

Genes in the diagram:
SLC22A5

Compounds and other labels in the diagram:
Acetyl-CoA; Adenosine monophosphate; Adenosine triphosphate; Biotin; Carbon dioxide; Coenzyme A; Fatty Acids; L-Acetylcarnitine; L-Carnitine; Magnesium; Malonyl-CoA; Manganese; Pyrophosphate

References:
PMID 1607358, PMID 8584017, PMID 14702039, PMID 12189492, PMID 7892212